Pathway: beta-Alanine metabolism - Chromobacterium sp. ATCC 53434
KEGG pathway chro00410
Organism: Chromobacterium sp. ATCC 53434 (Prokaryotes > Bacteria > Betaproteobacteria > Chromobacterium)
Genes are placed on KEGG's reference pathway by orthology. The organism may not use every step.
Class: Metabolism > Metabolism of other amino acids

## Reactions
- 3-Oxopropanoate => Acetyl-CoA. 3-Oxopropanoate + CoA + NAD+ <=> Acetyl-CoA + CO2 + NADH + H+ (R00705, EC 1.2.1.18, 1.2.1.27). Catalysed by malonate-semialdehyde dehydrogenase (acetylating) / methylmalonate-semialdehyde dehydrogenase: mmsA (CXB49_12140), mmsA (CXB49_15275).
- 3-Oxopropanoate => Acetyl-CoA. 3-Oxopropanoate + CoA + NADP+ <=> Acetyl-CoA + CO2 + NADPH + H+ (R00706, EC 1.2.1.18). Catalysed by malonate-semialdehyde dehydrogenase (acetylating) / methylmalonate-semialdehyde dehydrogenase: mmsA.
- 3-Oxopropanoate <=> beta-Alanine. L-Alanine + 3-Oxopropanoate <=> Pyruvate + beta-Alanine (R00907, EC 2.6.1.18). Catalysed by beta-alanine--pyruvate transaminase: CXB49_15280.
- beta-Alanine <=> 3-Oxopropanoate. beta-Alanine + 2-Oxoglutarate <=> 3-Oxopropanoate + L-Glutamate (R00908, EC 2.6.1.19). Catalysed by 4-aminobutyrate aminotransferase: gabT (CXB49_01715).
- beta-Alanine => Pantothenate. ATP + (R)-Pantoate + beta-Alanine <=> AMP + Diphosphate + Pantothenate (R02473, EC 6.3.2.1). Catalysed by pantoate--beta-alanine ligase: CXB49_14230.
- L-Aspartate => beta-Alanine. L-Aspartate <=> beta-Alanine + CO2 (R00489, EC 4.1.1.11). Catalysed by aspartate 1-decarboxylase: CXB49_14225.
- Spermidine => 1,3-Diaminopropane + 4-Aminobutyraldehyde. Spermidine + Oxygen + H2O <=> 1,3-Diaminopropane + 4-Aminobutyraldehyde + Hydrogen peroxide (R01914, EC 1.5.99.6). Catalysed by spermidine dehydrogenase: CXB49_06230.
